Organism: Chondrus crispus
Source: MapMan bin assignment (Mercator4 X4, Ensembl Plants 39)

Genes assigned to this bin (1):
- CHC_T00003758001 (hypothetical protein)

MapMan bin: Protein biosynthesis > cytosolic ribosome > large subunit (LSU) > LSU proteome component > RPP2 component
Identifier: 17.1.1.1.47
Parent bin: Protein biosynthesis > cytosolic ribosome > large subunit (LSU) > LSU proteome component
